A KEGG organism pathway
Organism: Sideroxydans sp. CL21 (Prokaryotes > Bacteria > Pseudomonadota > Betaproteobacteria)
The steps and any description are KEGG's general ones. This genome's genes are matched to them by orthology.

## Reactions
Enzyme N6-(dihydrolipoyl)lysine => Enzyme N6-(lipoyl)lysine. Enzyme N6-(dihydrolipoyl)lysine + NAD+ <=> Enzyme N6-(lipoyl)lysine + NADH + H+ (R07618, EC 1.8.1.4). Catalysed by dihydrolipoyl dehydrogenase: source:FIG (SIDCL21_0535).

This pathway is Valine, leucine and isoleucine degradation - Sideroxydans sp. CL21.
KEGG pathway side00280
Class: Metabolism > Amino acid metabolism
